# Naphthalene degradation - Marinitoga sp. 1137
KEGG pathway marn00626
Organism: Marinitoga sp. 1137 (Prokaryotes > Bacteria > Thermotogota > Marinitoga)
Genes are placed on KEGG's reference pathway by orthology. The organism may not use every step.
Only part of this genome's gene assignments is listed here.
Class: Metabolism > Xenobiotics biodegradation and metabolism

[Reactions]
- 1-Hydroxymethylnaphthalene => 1-Naphthaldehyde. 1-Hydroxymethylnaphthalene + NAD+ <=> 1-Naphthaldehyde + NADH + H+ (R06917, EC 1.1.1.1). Catalysed by acetaldehyde dehydrogenase / alcohol dehydrogenase: LN42_02700.
- (2-Naphthyl)methanol => 2-Naphthaldehyde. (2-Naphthyl)methanol + NAD+ <=> 2-Naphthaldehyde + NADH + H+ (R06927, EC 1.1.1.1). Catalysed by acetaldehyde dehydrogenase / alcohol dehydrogenase: LN42_02700.
